Pathway: Phosphonate and phosphinate metabolism - Bombus pyrosoma
KEGG pathway bpyo00440
Organism: Bombus pyrosoma (Eukaryotes > Animals > Insects > Hymenoptera)
The steps and any description are KEGG's general ones. This genome's genes are matched to them by orthology.
Class: Metabolism > Metabolism of other amino acids

Reactions:
  2-Aminoethylphosphonate => CMP-2-aminoethylphosphonate. CTP + 2-Aminoethylphosphonate <=> Diphosphate + CMP-2-aminoethylphosphonate (R04247, EC 2.7.7.14). Catalysed by ethanolamine-phosphate cytidylyltransferase: Pect (122574957).
  CMP-2-aminoethylphosphonate => Diacylglyceryl-2-aminoethylphosphonate. CMP-2-aminoethylphosphonate + 1,2-Diacyl-sn-glycerol <=> CMP + Diacylglyceryl-2-aminoethylphosphonate (R04920, EC 2.7.8.1). Catalysed by ethanolaminephosphotransferase: 122576185; choline/ethanolamine phosphotransferase: bbc (122575377).
  N-Trimethyl-2-aminoethylphosphonate => CMP-N-trimethyl-2-aminoethylphosphonate. CTP + N-Trimethyl-2-aminoethylphosphonate <=> Diphosphate + CMP-N-trimethyl-2-aminoethylphosphonate (R02590, EC 2.7.7.15). Catalysed by choline-phosphate cytidylyltransferase: 122576819.
  CMP-N-trimethyl-2-aminoethylphosphonate => Diacylglyceryl-N-trimethyl-2-aminoethylphosphonate. CMP-N-trimethyl-2-aminoethylphosphonate + 1,2-Diacyl-sn-glycerol <=> CMP + Diacylglyceryl-N-trimethyl-2-aminoethylphosphonate (R04922, EC 2.7.8.2). Catalysed by choline/ethanolamine phosphotransferase: bbc.
